Carbapenem biosynthesis - Pedobacter heparinus
KEGG pathway phe00332
Organism: Pedobacter heparinus (Prokaryotes > Bacteria > Bacteroidota > Pedobacter)
The steps and any description are KEGG's general ones. This genome's genes are matched to them by orthology.
Class: Metabolism > Biosynthesis of other secondary metabolites

[Reactions]
* L-Glutamate => L-Glutamyl 5-phosphate. ATP + L-Glutamate <=> ADP + L-Glutamyl 5-phosphate (R00239, EC 2.7.2.11). Catalysed by glutamate 5-kinase: Phep_2338.
* L-Glutamyl 5-phosphate => L-Glutamate 5-semialdehyde. L-Glutamate 5-semialdehyde + Orthophosphate + NADP+ <=> L-Glutamyl 5-phosphate + NADPH + H+ (R03313, EC 1.2.1.41). Catalysed by glutamate-5-semialdehyde dehydrogenase: Phep_2337.
